A KEGG organism pathway
Organism: Desertifilum tharense (Prokaryotes > Bacteria > Cyanobacteriota > Desertifilum)
Derived from the reference map by orthology, which does not show that the pathway is active here.
Only part of this genome's gene assignments is listed here.

## Reactions
gamma-Tocopherol => alpha-Tocopherol. S-Adenosyl-L-methionine + gamma-Tocopherol <=> S-Adenosyl-L-homocysteine + alpha-Tocopherol (R07236, EC 2.1.1.95). Catalysed by tocopherol O-methyltransferase: BH720_033690.
delta-Tocopherol => beta-Tocopherol. delta-Tocopherol + S-Adenosyl-L-methionine <=> beta-Tocopherol + S-Adenosyl-L-homocysteine (R07504, EC 2.1.1.95). Catalysed by tocopherol O-methyltransferase: BH720_033690.
gamma-Tocotrienol => alpha-Tocotrienol. S-Adenosyl-L-methionine + gamma-Tocotrienol <=> S-Adenosyl-L-homocysteine + alpha-Tocotrienol (R10491, EC 2.1.1.95). Catalysed by tocopherol O-methyltransferase: BH720_033690.
delta-Tocotrienol => beta-Tocotrienol. S-Adenosyl-L-methionine + delta-Tocotrienol <=> S-Adenosyl-L-homocysteine + beta-Tocotrienol (R10492, EC 2.1.1.95). Catalysed by tocopherol O-methyltransferase: BH720_033690.

This pathway is Ubiquinone and other terpenoid-quinone biosynthesis - Desertifilum tharense.
KEGG pathway dtb00130
Class: Metabolism > Metabolism of cofactors and vitamins

Ubiquinone (UQ), also called coenzyme Q, and plastoquinone (PQ) are electron carriers in oxidative phosphorylation and photosynthesis, respectively. The quinoid nucleus of ubiquinone is derived from the shikimate pathway; 4-hydroxybenzoate is directly formed from chorismate in bacteria, while it can be formed from either chorismate or tyrosine in yeast. The following biosynthesis of terpenoid moiety involves reactions of prenylation, decarboxylation, and three hydroxylations alternating with three methylations. The order of these reactions are somewhat different between bacteria and yeast. Phylloquinone (vitamin K1), menaquinone (vitamin K2), and tocopherol (vitamin E) are fat-soluble vitamins. Phylloquinone is a compound present in all photosynthetic plants serving as a cofactor for photosystem I-mediated electron transport. Menaquinone is an obligatory component of the electron-transfer pathway in bacteria.
